L-homocysteine biosynthesis in Humidesulfovibrio mexicanus

Class: Amino-acid biosynthesis. Proteins placed by automatic annotation (unreviewed entries).

Sub-pathway: L-homocysteine from S-adenosyl-L-homocysteine
Step 1 of 1: adenosylhomocysteinase (EC 3.13.2.1). Genes: ahcY (SAMN04488503_1493, A0A238ZFU3)
  S-adenosyl-L-homocysteine + H2O = L-homocysteine + adenosine [RHEA:21708]
